Organism: Sinimarinibacterium flocculans. Proteins placed by automatic annotation (unreviewed entries).

Sub-pathway: glutathione from L-cysteine and L-glutamate
Step 2 of 2: glutathione synthase (EC 6.3.2.3). Genes: gshB (C8D93_108213, A0A318E799)
  gamma-L-glutamyl-L-cysteine + glycine + ATP = glutathione + ADP + phosphate + H(+) [RHEA:13557]

Pathway: glutathione biosynthesis (sulfur metabolism) in Sinimarinibacterium flocculans.
